siroheme biosynthesis

Organism: Zea mays Tzi8
Source: MaizeGDB_E2P2_Tzi8 E2P2 pathway table (computationally predicted pathway/genome database)

Identifier: PWY-5194
Pathway class: Porphyrin Compound Biosynthesis
Part of: superpathway of proto- and siroheme biosynthesis
Linked pathways: uroporphyrinogen-III -> tetrapyrrole biosynthesis I (from glutamate)
Evidence in the reference record: experimental

Summary (from the reference record of this pathway):
General background: Siroheme is an iron-containing isobacteriochlorin, a modified tetrapyrrole similar in structure to both heme and chlorophyll that was discovered in 1973 [PMID 4583265]. Siroheme is covalently coupled to an iron-sulfur cluster ([FeS]) to form an electronically integrated metallo-cofactor for delivering electrons to substrate. Siroheme biosynthesis starts by the same route as other tetrapyrroles (see tetrapyrrole biosynthesis I (from glutamate)) and branches out on the intermediate uroporphyrinogen-III. Methylation of uroporphyrinogen-III directs it toward siroheme biosynthesis (this pathway), a heme-like prosthetic group that is found in only two but indispensable plant enzymes, sulfite and nitrite reductases [PMID 9006913]. On the other side decarboxylation of uroporphyrinogen-III results in chlorophyllide a biosynthesis I (aerobic, light-dependent) [PMID 14633982] and/or heme biosynthesis II (anaerobic) [PMID 17416636]. About the pathway: For siroheme synthesis, methylation occurs at positions 2 and 7, forming dihydrosirohydrochlorin (also known as precorrin-2) [PMID 8953249] [PMID 9006913]. The enzyme that catalyzes this reaction(s), uroporphyrin III methyltransferase, requires S-adenosyl-L-methionine as a methyl donor, and has been located in the chloroplast which coincides with the localization of other tetrapyrrole biosynthetic enzymes as well as sulfite and nitrite reductase, for which siroheme constitutes a prosthetic group. For instance, through nitrate metabolism many diverse responses at the mRNA level in Arabidopsis thaliana have been demonstrated to occur that involve various enzymes of essential metabolic and signaling pathways [PMID 10948265]. In contrast to the trifunctional counterpart enzyme in bacteria the corresponding steps in plants are catalyzed by single enzymes [PMID 9006913]. The second step of the three step pathway to siroheme, the oxidation of precorrin-2 to sirohydrochlorin is catalyzed by precorrin-2 dehydrogenase, an enzyme that has not yet been characterized in plants. The final step, the chalation of ferrous iron to sirohydrochlorin forming siroheme is catalyzed by sirohydrochlorin ferrochelatase possessing an integral Fe-S center which has been discussed as indication to the close association with the metabolism of sulfur and iron [PMID 15545265].

Reactions in order:
1. S-adenosyl-L-methionine + uroporphyrinogen-III => H+ + S-adenosyl-L-homocysteine + precorrin-1 (EC 2.1.1.107; UROPORIIIMETHYLTRANSA-RXN)
   no enzyme is linked to this step in the database
2. S-adenosyl-L-methionine + precorrin-1 => S-adenosyl-L-homocysteine + precorrin-2 (EC 2.1.1.107; RXN-8675)
   no enzyme is linked to this step in the database
3. precorrin-2 + NAD+ => 2 H+ + sirohydrochlorin + NADH (EC 1.3.1.76; DIMETHUROPORDEHYDROG-RXN)
   no enzyme is linked to this step in the database
4. sirohydrochlorin + Fe2+ => 2 H+ + siroheme (EC 4.99.1.4; SIROHEME-FERROCHELAT-RXN)
   enzyme: sirohydrochlorin ferrochelatase, encoded by Zm00042ab073650, Zm00042ab086240

Genes (2): Zm00042ab073650, Zm00042ab086240
